A KEGG organism pathway
Organism: Myotis myotis (greater mouse-eared bat) (Eukaryotes > Animals > Mammals > Chiroptera)
Derived from the reference map by orthology, which does not show that the pathway is active here.

## Interactions and regulation (reference wiring, genes placed by orthology)
- CLTA group (CLTA, CLTB, CLTC, 118649234 [CLTA]) binds AP2A2 group (AP2A2, AP2A1, AP2B1, AP2M1, AP2S1, 118675589 [AP2B1]).
- RAB3A binds RIMS1.
- STXBP1 binds STX1A group (STX1A, STX2, STX1B, STX3).
- STX1A group binds SNAP25.
- VAMP2 binds STX1A group.
- Calcium cation binds SYT1.
- STX1A group binds VAMP2.

## Genes
- DNM1 (118667009): dynamin-1 isoform X1 [K01528; EC 3.6.5.5]
- DNM3 (118672890): dynamin-3 isoform X1 [K01528; EC 3.6.5.5]
- ATP6V1H (118670820): V-type proton ATPase subunit H isoform X1 [K02144]
- ATP6V1A (118676142): V-type proton ATPase catalytic subunit A [K02145; EC 7.1.2.2]
- ATP6V0D2 (118670455): V-type proton ATPase subunit d 2 [K02146]
- ATP6V0D1 (118674875): V-type proton ATPase subunit d 1 [K02146]
- ATP6V1B2 (118657996): V-type proton ATPase subunit B, brain isoform [K02147]
- ATP6V1B1 (118668877): V-type proton ATPase subunit B, kidney isoform [K02147]
- ATP6V1C2 (118669278): V-type proton ATPase subunit C 2 isoform X1 [K02148]
- ATP6V1C1 (118670702): V-type proton ATPase subunit C 1 isoform X1 [K02148]
- ATP6V1D (118656775): V-type proton ATPase subunit D isoform X1 [K02149]
- ATP6V1E1 (118650310): V-type proton ATPase subunit E 1 isoform X1 [K02150]
- ATP6V1E2 (118669485): V-type proton ATPase subunit E 2 [K02150]
- ATP6V1F (118666428): V-type proton ATPase subunit F isoform X1 [K02151]
- 118666304: V-type H+-transporting ATPase subunit G [K02152]
- ATP6V1G1 (118667098): V-type proton ATPase subunit G 1 [K02152]
- 118667222: V-type H+-transporting ATPase subunit G [K02152]
- ATP6V1G3 (118678759): V-type proton ATPase subunit G 3 [K02152]
- ATP6V1G2 (118679590): V-type proton ATPase subunit G 2 [K02152]
- ATP6V0E1 (118658031): V-type proton ATPase subunit e 1 [K02153]
- 118662111: V-type H+-transporting ATPase subunit e [K02153]
- ATP6V0E2 (118665948): V-type proton ATPase subunit e 2 [K02153]
- ATP6V0A2 (118655501): V-type proton ATPase 116 kDa subunit a2 isoform X1 [K02154]
- TCIRG1 (118665201): V-type proton ATPase 116 kDa subunit a3 [K02154]
- ATP6V0A4 (118666617): V-type proton ATPase 116 kDa subunit a isoform X1 [K02154]
- ATP6V0A1 (118671503): V-type proton ATPase 116 kDa subunit a1 isoform X1 [K02154]
- ATP6V0C (118655969): V-type proton ATPase 16 kDa proteolipid subunit [K02155]
- ATP6V0B (118676845): V-type proton ATPase 21 kDa proteolipid subunit [K03661]
- CACNA1A (118652720): voltage-dependent P/Q-type calcium channel subunit alpha-1A isoform X1 [K04344]
- STX1A (118655845): syntaxin-1A [K04560]
- 118649234: clathrin light chain A-like [K04644]
- CLTA (118667319): clathrin light chain A isoform X1 [K04644]
- CLTB (118657673): clathrin light chain B isoform X1 [K04645]
- CLTC (118671639): clathrin heavy chain 1 isoform X1 [K04646]
- CACNA1B (118655312): voltage-dependent N-type calcium channel subunit alpha-1B [K04849]
- SLC6A1 (118668063): sodium- and chloride-dependent GABA transporter 1 [K05034]
- SLC6A2 (118674190): solute carrier family 6 (neurotransmitter transporter, noradrenalin) member 2 [K05035]
- SLC6A3 (118657033): sodium-dependent dopamine transporter [K05036]
- 118669922: solute carrier family 6 (neurotransmitter transporter, serotonin) member 4 [K05037]
- SLC6A4 (118671865): solute carrier family 6 (neurotransmitter transporter, serotonin) member 4 [K05037]
- SLC6A5 (118665430): solute carrier family 6 (neurotransmitter transporter, glycine) member 5/9 [K05038]
- SLC6A9 (118675839): solute carrier family 6 (neurotransmitter transporter, glycine) member 5/9 [K05038]
- SLC6A7 (118659248): solute carrier family 6 (neurotransmitter transporter, L-proline) member 7 [K05040]
- SLC6A11 (118668062): sodium- and chloride-dependent GABA transporter 3 [K05044]
- SLC6A12 (118651624): sodium- and chloride-dependent betaine transporter [K05045]
- SLC6A13 (118651957): sodium- and chloride-dependent GABA transporter 2 isoform X1 [K05046]
- SLC1A1 (118667500): solute carrier family 1 (neuronal/epithelial high affinity glutamate transporter), member 1 [K05612]
- SLC1A2 (118665137): excitatory amino acid transporter 2 isoform X1 [K05613]
- SLC1A3 (118656628): excitatory amino acid transporter 1 [K05614]
- SLC1A6 (118652623): solute carrier family 1 (high affinity glutamate/aspartate transporter), member 6 [K05617]
- SLC1A7 (118676456): solute carrier family 1 (glutamate transporter), member 7 [K05618]
- NSF (118671629): vesicle-fusing ATPase isoform X1 [K06027; EC 3.6.4.6]
- RAB3A (118657588): ras-related protein Rab-3A [K07882]
- SLC18A1 (118658601): MFS transporter, DHA1 family, solute carrier family 18 (vesicular amine transporter), member A1/2 [K08155]
- SLC18A2 (118669705): MFS transporter, DHA1 family, solute carrier family 18 (vesicular amine transporter), member A1/2 [K08155]
- STX2 (118653020): syntaxin-2 isoform X1 [K08486]
- STX1B (118656658): syntaxin-1B [K08486]
- STX3 (118664974): syntaxin-3 isoform X1 [K08486]
- AP2A2 (118649066): AP-2 complex subunit alpha-2 isoform X1 [K11824]
- AP2A1 (118655391): AP-2 complex subunit alpha-1 isoform X1 [K11824]
- AP2B1 (118671325): AP-2 complex subunit beta isoform X1 [K11825]
- 118675589: LOW QUALITY PROTEIN: AP-2 complex subunit beta-like [K11825]
- AP2M1 (118677644): AP-2 complex subunit mu isoform X1 [K11826]
- AP2S1 (118652809): AP-2 complex subunit sigma [K11827]
- SLC17A8 (118651121): MFS transporter, ACS family, solute carrier family 17 (sodium-dependent inorganic phosphate cotransporter), member 6/7/8 [K12302]
- SLC17A7 (118655442): MFS transporter, ACS family, solute carrier family 17 (sodium-dependent inorganic phosphate cotransporter), member 6/7/8 [K12302]
- SLC17A6 (118664929): MFS transporter, ACS family, solute carrier family 17 (sodium-dependent inorganic phosphate cotransporter), member 6/7/8 [K12302]
- VAMP2 (118672113): vesicle-associated membrane protein 2 isoform X1 [K13504]
- SLC18A3 (118679384): MFS transporter, DHA1 family, solute carrier family 18 (vesicular acetylcholine transporter), member A3 [K14636]
- SLC32A1 (118663652): vesicular inhibitory amino acid transporter [K15015]
- SYT1 (118651463): synaptotagmin-1 isoform X1 [K15290]
- RIMS1 (118660442): regulating synaptic membrane exocytosis protein 1 isoform X1 [K15291]
- STXBP1 (118667037): syntaxin-binding protein 1 isoform X1 [K15292]
- UNC13C (118652117): protein unc-13 homolog C [K15293]
- UNC13A (118659050): protein unc-13 homolog A isoform X1 [K15293]
- UNC13B (118667351): protein unc-13 homolog B isoform X1 [K15293]
- CPLX2 (118659137): complexin-2 [K15294]
- CPLX1 (118665139): complexin-1 [K15294]
- CPLX4 (118663772): complexin-4 [K15295]
- CPLX3 (118675933): complexin-3 [K15295]
- NAPA (118652778): alpha-soluble NSF attachment protein isoform X1 [K15296]
- SNAP25 (118663597): synaptosomal-associated protein 25 isoform X1 [K18211]
- DNM2 (118658859): dynamin-2 isoform X1 [K23484; EC 3.6.5.5]

Name of this pathway: Synaptic vesicle cycle - Myotis myotis (greater mouse-eared bat)
KEGG pathway mmyo04721
Class: Organismal Systems > Nervous system
